Regulon: Do024750.1 targets
Species: Dichanthelium oligosanthes
Database: PlantRegMap
Method: promoter scan with the factor's binding motif, no further support

Genes with the motif in their promoter (175):
Do000063.1, Do000302.1, Do000390.1, Do000476.1, Do000517.1, Do000606.1, Do000807.1, Do001085.1, Do001514.1, Do001858.1, Do001990.1, Do002053.1, Do002463.1, Do002483.1, Do002536.1, Do002661.1, Do002805.1, Do002913.1, Do002915.1, Do002980.1, Do003171.1, Do003292.1, Do003785.1, Do003817.1, Do003822.1,
Do003906.1, Do004090.1, Do004444.1, Do004498.1, Do004566.1, Do004861.1, Do004865.1, Do004950.1, Do005144.1, Do005269.1, Do005363.1, Do005384.1, Do005513.1, Do005610.1, Do005677.1, Do005680.1, Do005842.1, Do005935.1, Do005973.1, Do006193.1, Do006587.1, Do007474.1, Do007628.1, Do007881.1, Do007895.1,
Do008033.1, Do008354.1, Do008801.1, Do008826.1, Do008900.1, Do009261.1, Do009294.1, Do009881.1, Do009906.1, Do009907.1, Do010155.1, Do010402.1, Do010438.1, Do010681.1, Do010757.1, Do010950.1, Do011280.1, Do011700.1, Do011711.1, Do011912.1, Do011913.1, Do011921.1, Do012018.1, Do012651.1, Do012656.1,
Do012814.1, Do013005.1, Do013033.1, Do013115.1, Do013365.1, Do013403.1, Do013506.1, Do013755.1, Do013791.1, Do013819.1, Do013841.1, Do013879.1, Do014263.1, Do014526.1, Do014927.1, Do015183.1, Do015508.1, Do015509.1, Do015777.1, Do015842.1, Do015976.1, Do016065.1, Do016406.1, Do016571.1, Do016668.1,
Do016998.1, Do017012.1, Do017127.1, Do017290.1, Do017358.1, Do017378.1, Do017384.1, Do017398.1, Do017495.1, Do018438.1, Do018454.1, Do018513.1, Do018659.1, Do018878.1, Do019018.1, Do019034.1, Do019038.1, Do019057.1, Do019113.1, Do019225.1, Do019544.1, Do019771.1, Do019971.1, Do020060.1, Do020153.1,
Do020300.1, Do020769.1, Do020813.1, Do020852.1, Do020898.1, Do021114.1, Do021316.1, Do021322.1, Do021612.1, Do022309.1, Do022396.1, Do022463.1, Do022464.1, Do022665.1, Do022800.1, Do023306.1, Do023476.1, Do024085.1, Do024290.1, Do024480.1, Do024537.1, Do024573.1, Do024876.1, Do025124.1, Do025195.1,
Do025215.1, Do025413.1, Do025748.1, Do026192.1, Do026492.1, Do026832.1, Do026874.1, Do026875.1, Do027125.1, Do027370.1, Do027609.1, Do027777.1, Do028086.1, Do028098.1, Do028247.1, Do028555.1, Do028799.1, Do029112.1, Do029503.1, Do029756.1, Do029960.1, Do029970.1, Do030070.1, Do030071.1, Do030120.1
